L-tyrosine biosynthesis in Otariodibacter oris

Class: Amino-acid biosynthesis. Proteins placed by automatic annotation (unreviewed entries).

Other members. Genes: DES31_1360 (A0A420XFQ1)
